Organism: Paenisporosarcina antarctica. Proteins placed by automatic annotation (unreviewed entries).

Sub-pathway: acetyl-CoA from myo-inositol
Step 7 of 7: methylmalonate-semialdehyde dehydrogenase (CoA acylating) (EC 1.2.1.27). Genes: iolA (E2636_03390, A0A4P6ZW33), iolA (E2636_09130, A0A4P6ZY90)
  3-oxopropanoate + NAD(+) + CoA + H2O = hydrogencarbonate + acetyl-CoA + NADH + H(+) [RHEA:76615]
  2-methyl-3-oxopropanoate + NAD(+) + CoA + H2O = propanoyl-CoA + hydrogencarbonate + NADH + H(+) [RHEA:20804]

Pathway: myo-inositol degradation into acetyl-CoA (polyol metabolism) in Paenisporosarcina antarctica.
